Cellulose degradation in Ampelomyces quisqualis

Class: Glycan metabolism. Proteins placed by automatic annotation (unreviewed entries).

Other members. Genes: BDU57DRAFT_370687 (A0A6A5QB08), BDU57DRAFT_480493 (A0A6A5QGA2), BDU57DRAFT_525183 (A0A6A5QX58), BDU57DRAFT_534416 (A0A6A5R1J2)
